# Pathogenic Escherichia coli infection - Candidatus Erwinia haradaeae
KEGG pathway ehd05130
Organism: Candidatus Erwinia haradaeae (Prokaryotes > Bacteria > Enterobacteria > Erwinia)
Genes are placed on KEGG's reference pathway by orthology. The organism may not use every step.
Class: Human Diseases > Infectious disease: bacterial

## Genes
  gapA (ERCIPSTX3056_132): Glyceraldehyde-3-phosphate dehydrogenase A [K00134; EC 1.2.1.12]
